Organism: Chara braunii
Source: MapMan bin assignment (PLAZA 5.0)

Genes assigned to this bin (1):
- CBR_g37617

MapMan bin: Multi-process regulation > SnRK1-kinase regulatory system > SnRK1-interacting factor (FLZ)
Identifier: 27.3.3
Parent bin: Multi-process regulation > SnRK1-kinase regulatory system
